Tetrahydrofolate biosynthesis in Pontibacillus yanchengensis Y32

Class: Cofactor biosynthesis. Proteins placed by automatic annotation (unreviewed entries).

Sub-pathway: 2-amino-4-hydroxy-6-hydroxymethyl-7,8-dihydropteridine diphosphate from 7,8-dihydroneopterin triphosphate
Step 3 of 4: dihydroneopterin aldolase (EC 4.1.2.25). Genes: N782_16085 (A0A0A2TCN8)
  7,8-dihydroneopterin = 6-hydroxymethyl-7,8-dihydropterin + glycolaldehyde [RHEA:10540]
Step 4 of 4: 2-amino-4-hydroxy-6-hydroxymethyldihydropteridine diphosphokinase (EC 2.7.6.3). Genes: N782_16080 (A0A0A2TRD8)
  6-hydroxymethyl-7,8-dihydropterin + ATP = (7,8-dihydropterin-6-yl)methyl diphosphate + AMP + H(+) [RHEA:11412]

Sub-pathway: 7,8-dihydrofolate from 2-amino-4-hydroxy-6-hydroxymethyl-7,8-dihydropteridine diphosphate and 4-aminobenzoate
Step 1 of 2: dihydropteroate synthase (EC 2.5.1.15). Genes: N782_16090 (A0A0A2T7Q5)
  (7,8-dihydropterin-6-yl)methyl diphosphate + 4-aminobenzoate = 7,8-dihydropteroate + diphosphate [RHEA:19949]

Sub-pathway: 5,6,7,8-tetrahydrofolate from 7,8-dihydrofolate
Step 1 of 1: dihydrofolate reductase (EC 1.5.1.3). Genes: N782_21850 (A0A0A2T5N7)
  (6S)-5,6,7,8-tetrahydrofolate + NADP(+) = 7,8-dihydrofolate + NADPH + H(+) [RHEA:15009]
